# Nlrp4
Organism: Rattus norvegicus (translated from human by orthology)
Identifier: D3ZP31

Regulation collected from pathway and interaction resources:
1. Chuk acts on Nlrp4 [CancerCellMap, HPRD, NetPath, PhosphoPoint, SPIKE, Wang; PMID 12093792]
2. E2f4 regulates transcription of Nlrp4 [HTRIdb; PMID 17531812]
3. Binding partners, no direction known: Nlrc4 [HPRD, InnateDB; PMID 15107016]; Nlrp4 [HINT, NetPath; PMID 22928810, 12093792]; Sugt1 [HINT, InnateDB; PMID 17420470, 17435760]